Pathway: alpha-Linolenic acid metabolism - Mameliella alba
KEGG pathway malu00592
Organism: Mameliella alba (Prokaryotes > Bacteria > Alphaproteobacteria > Mameliella)
Genes are placed on KEGG's reference pathway by orthology. The organism may not use every step.
Class: Metabolism > Lipid metabolism

Reactions
  3-Oxo-OPC8-CoA => OPC6-CoA. OPC6-CoA + Acetyl-CoA <=> CoA + 3-Oxo-OPC8-CoA (R07891, EC 2.3.1.16). Catalysed by acetyl-CoA acyltransferase: KU6B_13470.
  3-Oxo-OPC6-CoA => OPC4-CoA. OPC4-CoA + Acetyl-CoA <=> CoA + 3-Oxo-OPC6-CoA (R07895, EC 2.3.1.16). Catalysed by acetyl-CoA acyltransferase: KU6B_13470.
  3-Oxo-OPC4-CoA => (+)-7-Isojasmonic acid CoA. (+)-7-Isojasmonic acid CoA + Acetyl-CoA <=> CoA + 3-Oxo-OPC4-CoA (R07899, EC 2.3.1.16). Catalysed by acetyl-CoA acyltransferase: KU6B_13470.
